L-tryptophan biosynthesis in Actinocatenispora rupis

Class: Amino-acid biosynthesis. Proteins placed by automatic annotation (unreviewed entries).

Sub-pathway: L-tryptophan from chorismate
Step 1 of 5: anthranilate synthase (EC 4.1.3.27). Genes: trpE (Aru02nite_02220, A0A8J3J676)
  chorismate + L-glutamine = anthranilate + pyruvate + L-glutamate + H(+) [RHEA:21732]
Step 2 of 5: anthranilate phosphoribosyltransferase (EC 2.4.2.18). Genes: trpD1 (Aru02nite_43580, A0A8J3NF84)
  N-(5-phospho-beta-D-ribosyl)anthranilate + diphosphate = 5-phospho-alpha-D-ribose 1-diphosphate + anthranilate [RHEA:11768]
Step 4 of 5: indole-3-glycerol-phosphate synthase (EC 4.1.1.48). Genes: trpC (Aru02nite_02240, A0A8J3NA43)
  1-(2-carboxyphenylamino)-1-deoxy-D-ribulose 5-phosphate + H(+) = (1S,2R)-1-C-(indol-3-yl)glycerol 3-phosphate + CO2 + H2O [RHEA:23476]
Step 5 of 5: tryptophan synthase (EC 4.2.1.20). Genes: trpB (Aru02nite_02250, A0A8J3N7R1), trpA (Aru02nite_02260, A0A8J3NAA4)
  (1S,2R)-1-C-(indol-3-yl)glycerol 3-phosphate + L-serine = D-glyceraldehyde 3-phosphate + L-tryptophan + H2O [RHEA:10532]
